Regulon: Lj1g3v3343860 targets
Species: Lotus japonicus
Database: PlantRegMap
Method: promoter motif matches that lie in conserved elements or pass the FunTFBS conservation filter

Targets with a functional binding site (FunTFBS) (8):
Lj0g3v0238459, Lj0g3v0266829, Lj1g3v1303690, Lj1g3v2996660, Lj2g3v0227020, Lj5g3v0013180, Lj5g3v1927330, Lj6g3v1382260

Targets with a motif in a conserved element (57):
Lj0g3v0096039, Lj0g3v0096869, Lj0g3v0149219, Lj0g3v0250899, Lj0g3v0258299, Lj0g3v0273679, Lj0g3v0290189, Lj0g3v0296489, Lj0g3v0297429, Lj0g3v0303519, Lj0g3v0305349, Lj0g3v0319969, Lj0g3v0320769, Lj0g3v0321469, Lj0g3v0324489, Lj0g3v0324939, Lj0g3v0325319, Lj0g3v0325669, Lj0g3v0326279, Lj0g3v0329339, Lj0g3v0333729, Lj0g3v0334099, Lj0g3v0334359, Lj0g3v0336899, Lj0g3v0337339,
Lj0g3v0338529, Lj0g3v0340449, Lj0g3v0343679, Lj0g3v0343739, Lj0g3v0344389, Lj0g3v0350159, Lj0g3v0350309, Lj0g3v0350669, Lj0g3v0351699, Lj0g3v0351869, Lj0g3v0355099, Lj0g3v0355619, Lj0g3v0357039, Lj0g3v0358149, Lj0g3v0358159, Lj0g3v0358859, Lj0g3v0363229, Lj1g3v2001840, Lj1g3v2001850, Lj1g3v3389010, Lj1g3v4830210, Lj2g3v1734680, Lj2g3v1968410, Lj3g3v0427320, Lj3g3v1680470,
Lj4g3v0684080, Lj4g3v1259060, Lj4g3v2991210, Lj6g3v0389090, Lj6g3v2171940, Ljmitog3v0000190, Ljmitog3v0000750
